CTP biosynthesis via de novo pathway in Thermophilibacter immobilis

Class: Pyrimidine metabolism. Proteins placed by automatic annotation (unreviewed entries).

Sub-pathway: UDP from UMP (UMPK route)
Step 1 of 1: UMP kinase (EC 2.7.4.22). Genes: pyrH (INP52_05270, A0A7S7M6Z3)
  UMP + ATP = UDP + ADP [RHEA:24400]

Sub-pathway: CTP from UDP
Step 2 of 2: CTP synthase (glutamine hydrolyzing) (EC 6.3.4.2). Genes: pyrG (INP52_06570, A0A7S7RU53)
  UTP + L-glutamine + ATP + H2O = CTP + L-glutamate + ADP + phosphate + 2 H(+) [RHEA:26426]
  L-glutamine + H2O = L-glutamate + NH4(+) [RHEA:15889]
  UTP + NH4(+) + ATP = CTP + ADP + phosphate + 2 H(+) [RHEA:16597]
